Organism: Folsomia candida. Proteins placed by automatic annotation (unreviewed entries).

Member: cholesterol 7-desaturase (EC 1.14.19.21). Genes: Fcan01_20556 (A0A226DH08), Fcan01_17551 (A0A226DPK5), Fcan01_09193 (A0A226EFE8)
  cholesterol + NADPH + O2 + H(+) = 7-dehydrocholesterol + NADP(+) + 2 H2O [RHEA:45024]
  cholesterol + NADH + O2 + H(+) = 7-dehydrocholesterol + NAD(+) + 2 H2O [RHEA:51644]
Member: cholesterol 7-desaturase (EC 1.14.19.21). Genes: Fcan01_07138 (A0A226EK01), Fcan01_00354 (A0A226F5Z4)
  cholesterol + NADH + O2 + H(+) = 7-dehydrocholesterol + NAD(+) + 2 H2O [RHEA:51644]
  cholesterol + NADPH + O2 + H(+) = 7-dehydrocholesterol + NADP(+) + 2 H2O [RHEA:45024]
Other members. Genes: Fcan01_16630 (A0A226DVC2)

Pathway: dafachronic acid biosynthesis (steroid hormone biosynthesis) in Folsomia candida.
